Organism: Paramicrobacterium humi. Proteins placed by automatic annotation (unreviewed entries).

Member: beta-ketoacyl-[acyl-carrier-protein] synthase I (EC 2.3.1.41); beta-ketoacyl-[acyl-carrier-protein] synthase II (EC 2.3.1.179). Genes: SAMN04489806_2813 (A0A1H4QGS0)
  a fatty acyl-[ACP] + malonyl-[ACP] + H(+) = a 3-oxoacyl-[ACP] + holo-[ACP] + CO2 [RHEA:22836]
  (9Z)-hexadecenoyl-[ACP] + malonyl-[ACP] + H(+) = 3-oxo-(11Z)-octadecenoyl-[ACP] + holo-[ACP] + CO2 [RHEA:55040]
Other members. Genes: acpP (SAMN04489806_2814, A0A1H4QGQ5)

Pathway: fatty acid biosynthesis (lipid metabolism) in Paramicrobacterium humi.
